CDP-diacylglycerol biosynthesis in Nitrolancea hollandica Lb

Class: Phospholipid metabolism. Proteins placed by automatic annotation (unreviewed entries).

Sub-pathway: CDP-diacylglycerol from sn-glycerol 3-phosphate
Step 3 of 3: phosphatidate cytidylyltransferase (EC 2.7.7.41). Genes: NITHO_2300006 (I4EFJ3)
  a 1,2-diacyl-sn-glycero-3-phosphate + CTP + H(+) = a CDP-1,2-diacyl-sn-glycerol + diphosphate [RHEA:16229]
